Spermidine biosynthesis in Amycolatopsis vastitatis

Class: Amine and polyamine biosynthesis. Proteins placed by automatic annotation (unreviewed entries).

Sub-pathway: spermidine from putrescine
Step 1 of 1: spermidine synthase (EC 2.5.1.16). Genes: speE (CF165_07000, A0A229TFN1)
  S-adenosyl 3-(methylsulfanyl)propylamine + putrescine = S-methyl-5'-thioadenosine + spermidine + H(+) [RHEA:12721]
